DNA replication in Actinobacillus porcitonsillarum

Class: Genetic information processing. Proteins placed by automatic annotation (unreviewed entries).

Other members. Genes: DDU33_04870 (A0A2U8FIN2)
